DNA strand Elongation

Organism: Oryza australiensis
Source: Plant Reactome R-OAU-9675823; GO: DNA strand elongation involved in DNA replication (GO:0006271)

Inferred computationally, by protein orthology, from the curated rice pathway; names of forms and residue numbers follow that pathway's proteins.

Parent pathway: Synthesis of DNA
Contains the pathways:
- Lagging strand synthesis
- Leading strand synthesis

Genes (sub-pathways included) (25): AuLcomp108753_c0_seq1, AuLcomp108753_c0_seq2, AuLcomp108754_c0_seq1, AuLcomp108754_c0_seq2, AuLcomp22153_c0_seq1, AuLcomp22159_c0_seq1, AuLcomp25972_c0_seq1, AuLcomp39565_c0_seq1, AuLcomp39593_c0_seq1, AuLcomp40381_c0_seq1, AuLcomp40389_c0_seq1, AuLcomp41440_c0_seq1, AuLcomp41455_c0_seq1, AuLcomp49288_c0_seq1, AuLcomp49299_c0_seq1, AuLcomp50462_c0_seq1, AuLcomp50468_c0_seq1, AuLcomp52708_c0_seq1, AuLcomp52724_c0_seq1, AuLcomp554575_c0_seq1, AuLcomp568018_c0_seq1, AuLcomp759085_c0_seq1, AuLcomp82148_c0_seq1, AuLcomp93869_c0_seq1, AuLcomp94031_c0_seq1